MapMan bin: Amino acid metabolism > biosynthesis > shikimate family > tryptophan > tryptophan synthase heterodimer > subunit beta
Species: Tarenaya hassleriana
Database: MapMan bin assignment (PLAZA 5.0)
Identifier: 4.1.5.3.5.2
Parent bin: Amino acid metabolism > biosynthesis > shikimate family > tryptophan > tryptophan synthase heterodimer

Genes assigned to this bin (2):
- THA.LOC104813419
- THA.LOC104817648
